Redox homeostasis > ascorbate-based redox regulation > ascorbate metabolism > L-galactose biosynthesis pathway > GDP-D-mannose-epimerase (GME)
Physcomitrium patens, MapMan bin assignment (MapMan store resource 542)

Identifier: 10.5.8.1.4
Parent bin: Redox homeostasis > ascorbate-based redox regulation > ascorbate metabolism > L-galactose biosynthesis pathway

Genes assigned to this bin (3):
- pp3c17_15920v3.1
- pp3c1_30660v3.1
- pp3c2_7940v3.1
